Path2Models BMID000000141278: C5-Branched dibasic acid metabolism
Organism: Mesorhizobium opportunistum (strain LMG 24607 / HAMBI 3007 / WSM2075)
6 reactions and 15 genes.
The model assigns no subsystems; reactions are grouped by the KEGG pathway of their KEGG reaction, so a group may be only a fragment of its pathway. Arrows are two-way because the pipeline did not curate directions.

- H2O + citraconate(2-) ⇌ D-erythro-3-methylmalate(2-) in the intracellular. R03898 (EC 4.2.1.35), encoded by Mesop_0956 or Mesop_1049. KEGG R03898.
- NADH(2-) + CO(2) + 2-oxobutanoate ⇌ D-erythro-3-methylmalate(2-) + NAD(+) in the intracellular. (2R,3S)-3-methylmalate:NAD+ oxidoreductase (EC 1.1.1.85, 1.1.1.n5), encoded by Mesop_0960. KEGG R00994.
- H2O + citraconate(2-) ⇌ D-citramalate(2-) in the intracellular. (R)-2-Methylmalate hydro-lyase (EC 4.2.1.35), encoded by Mesop_0956 or Mesop_1049. KEGG R03896.
- H(+) + 2 pyruvate ⇌ CO(2) + 2-acetyllactate in the intracellular. pyruvate:pyruvate acetaldehydetransferase (decarboxylating) (EC 2.2.1.6, 4.1.3.18), encoded by Mesop_0296 or Mesop_1562 or Mesop_3492 or Mesop_3633 or Mesop_3634 or Mesop_5883 or MetaCyc_GH56_3669_MONOMER or MetaCyc_GH56_3668_MONOMER. KEGG R00006, R00226.
- mesaconate + NH4(+) ⇌ threo-3-methyl-L-aspartate(1-) in the intracellular. L-threo-3-Methylaspartate ammonia-lyase (EC 4.3.1.2), encoded by Mesop_6269 or MetaCyc_GH56_6331_MONOMER. KEGG R03696.
- CoA + itaconate(2-) + ATP ⇌ itaconyl-CoA(5-) + ADP + phosphate in the intracellular. Itaconate:CoA ligase (ADP-forming) (EC 6.2.1.5), encoded by Mesop_1026 or Mesop_1029. KEGG R02404.